MapMan bin: Multi-process regulation > RAM (Regulation of Ace2 and Morphogenesis) signalling > protein kinase component (NDR)
Species: Punica granatum
Database: MapMan bin assignment (PLAZA 5.0)
Identifier: 27.12.1
Parent bin: Multi-process regulation > RAM (Regulation of Ace2 and Morphogenesis) signalling

Genes assigned to this bin (5):
PGR004G2175, PGR031G3709, PGR044G1541, PGR044G2161, PGR083G2450
